Organism: Homo sapiens
Evidence: text mining, prediction, high-throughput screens or automatic expansion of pathway diagrams; not curated as such by hand

Text-mined or predicted regulation:
- Transcription factors without a cited paper, each regulates transcription of [this gene product]: E2F4 [ARACNe-GTEx, PAZAR, DoRothEA confidence D]; EGR1, ETS1, FOS, FOXA1, FOXP1, HNF4A, STAT1, TFAP2C [PAZAR, DoRothEA confidence D]; TAF1 [ENCODE-proximal]; ZZZ3 [ReMap, DoRothEA confidence D]

Target: INTS5
Identifier: Q6P9B9
Protein name: Integrator complex subunit 5